Companilactobacillus farciminis CNCM-I-3699-R
=============================================

Carbohydrate-active enzymes of this genome, by CAZy family (locus or protein name [GenBank protein]).
Taxonomy ID: 1612
Lineage: cellular organisms; Bacteria; Bacillati; Bacillota; Bacilli; Lactobacillales; Lactobacillaceae; Companilactobacillus
Glycoside Hydrolases (GH) in 34 proteins; GlycosylTransferases (GT) in 24 proteins; Polysaccharide Lyases (PL) in 1 proteins; Carbohydrate Esterases (CE) in 2 proteins; Carbohydrate-Binding Modules (CBM) in 3 proteins

GH1 (10): ABB44_09375 [AKS52108.1]; ABB44_02645 [AKS50902.1]; ABB44_10650 [AKS52332.1]; ABB44_10725 [AKS52345.1]; ABB44_10800 [AKS52359.1]; ABB44_10795 [AKS52358.1]; ABB44_03460 [AKS51052.1]; ABB44_09365 [AKS52106.1]; ABB44_04560 [AKS51255.1]; ABB44_05425 [AKS51413.1]
GH3 (1): ABB44_00415 [AKS50522.1]
GH4 (1): ABB44_06075 [AKS51531.1]
GH8 (1): ABB44_04690 [AKS52569.1]
GH13 (5): ABB44_03640 [AKS51085.1]; ABB44_09200 [AKS52076.1]; ABB44_09195 [AKS52075.1]; ABB44_03475 [AKS52553.1]; ABB44_02410 [AKS50861.1]
GH31 (1): ABB44_03510 [AKS51061.1]
GH32 (1): ABB44_06885 [AKS51671.1]
GH36 (1): ABB44_05090 [AKS51350.1]
GH65 (4): ABB44_01625 [AKS50724.1]; ABB44_05280 [AKS51385.1]; ABB44_00240 [AKS50494.1]; ABB44_09230 [AKS52082.1]
GH73 (3): ABB44_06575 [AKS51613.1]; ABB44_07010 [AKS51691.1]; ABB44_05885 [AKS51499.1]
GH73+CBM50+CBM50 (1): ABB44_07825 [AKS52599.1]
GH78 (1): ABB44_10065 [AKS52228.1]
GH170 (3): ABB44_10175 [AKS52247.1]; ABB44_03430 [AKS51047.1]; ABB44_10780 [AKS52355.1]
GHnc (1): ABB44_08170 [AKS51889.1]
GT1 (2): ABB44_06200 (fragment) [AKS51553.1]; ABB44_06205 (fragment) [AKS51554.1]
GT2 (9): ABB44_06495 [AKS51600.1]; ABB44_05965 [AKS51512.1]; ABB44_06220 [AKS51557.1]; ABB44_03995 [AKS51151.1]; ABB44_06050 [AKS51527.1]; ABB44_04685 [AKS51279.1]; ABB44_09185 [AKS52073.1]; ABB44_02730 [AKS50919.1]; ABB44_07900 [AKS51842.1]
GT4 (4): ABB44_06470 [AKS51596.1]; ABB44_07675 [AKS51811.1]; ABB44_07680 [AKS51812.1]; ABB44_06690 [AKS51633.1]
GT8 (1): ABB44_06155 [AKS51545.1]
GT26 (1): ABB44_06465 [AKS51595.1]
GT28 (1): ABB44_11120 [AKS52640.1]
GT51 (4): ABB44_00915 [AKS50591.1]; ABB44_08285 [AKS51906.1]; ABB44_09855 [AKS52193.1]; ABB44_04240 [AKS51197.1]
GT119 (2): ABB44_10965 [AKS52390.1]; ABB44_11250 [AKS52444.1]
PL8 (1): ABB44_09390 [AKS52111.1]
CE9 (2): ABB44_02755 [AKS50924.1]; ABB44_02760 [AKS50925.1]
CBM50 (2): ABB44_00520 [AKS52522.1]; ABB44_10395 [AKS52288.1]